# DNA damage response > mismatch repair (MMR) > MLH1-PMS1 heterodimer

Organism: Beta vulgaris
Source: MapMan bin assignment (PLAZA 5.0)

DNA damage response > mismatch repair (MMR) > MLH1-PMS1 heterodimer > component MLH1 (1):
EL10Ac1g00141

DNA damage response > mismatch repair (MMR) > MLH1-PMS1 heterodimer > component PMS1 (1):
EL10Ac1g01828

Identifier: 14.7.2
Parent bin: DNA damage response > mismatch repair (MMR)
Child terms with annotated genes: DNA damage response > mismatch repair (MMR) > MLH1-PMS1 heterodimer > component MLH1 (1); DNA damage response > mismatch repair (MMR) > MLH1-PMS1 heterodimer > component PMS1 (1)
